Sphingolipid metabolism in Sistotremastrum niveocremeum HHB9708

Class: Lipid metabolism. Proteins placed by automatic annotation (unreviewed entries).

Member: sphingolipid 4-desaturase (EC 1.14.19.17). Genes: SISNIDRAFT_450024 (A0A164YU35)
  an N-acylsphinganine + 2 Fe(II)-[cytochrome b5] + O2 + 2 H(+) = an N-acylsphing-4-enine + 2 Fe(III)-[cytochrome b5] + 2 H2O [RHEA:46544]
Other members. Genes: SISNIDRAFT_410179 (A0A164VDY9), SISNIDRAFT_472071 (A0A165AHH3)
